Oxidative phosphorylation in Pseudomonas laurentiana

Class: Energy metabolism. Proteins placed by automatic annotation (unreviewed entries).

Member: cytochrome-c oxidase (EC 7.1.1.9). Genes: ccoN (G3O07_22025, A0A6I5RW38)
  4 Fe(II)-[cytochrome c] + O2 + 8 H(+)(in) = 4 Fe(III)-[cytochrome c] + 2 H2O + 4 H(+)(out) [RHEA:11436]
Other members. Genes: G3O07_03050 (A0A6I5RMC8), G3O07_23395 (A0A6I5RUW3), G3O07_19815 (A0A6I5RVQ4)
